UMP biosynthesis via salvage pathway in Amycolatopsis sacchari

Class: Pyrimidine metabolism. Proteins placed by automatic annotation (unreviewed entries).

Sub-pathway: UMP from uracil
Step 1 of 1: uracil phosphoribosyltransferase (EC 2.4.2.9). Genes: upp (SAMN05421835_10310, A0A1I3NG03)
  UMP + diphosphate = 5-phospho-alpha-D-ribose 1-diphosphate + uracil [RHEA:13017]
